Inositol phosphate metabolism in Babesia bovis T2Bo
Subsystem of Path2Models BMID000000140622, a genome-scale metabolic model of Babesia bovis T2Bo. It holds 6 reactions and 6 genes.
The model assigns no subsystems; reactions are grouped by the KEGG pathway of their KEGG reaction, so a group may be only a fragment of its pathway. Arrows are two-way because the pipeline did not curate directions.

- glycerone phosphate ⇌ D-glyceraldehyde 3-phosphate in the intracellular. D-glyceraldehyde-3-phosphate aldose-ketose-isomerase (EC 5.3.1.1), encoded by BBOV_II001220.
- H(+) + 1-phosphatidyl-1D-myo-inositol 3,4-bisphosphate + ADP ⇌ 1-phosphatidyl-1D-myo-inositol 4-phosphate + ATP in the intracellular. ATP:1-phosphatidyl-1D-myo-inositol-4-phosphate 5-phosphotransferase (EC 2.7.1.154, 2.7.1.68), encoded by BBOV_II007470.
- H(+) + 1-phosphatidyl-1D-myo-inositol 4-phosphate + ADP ⇌ ATP + a 1-phosphatidyl-1D-myo-inositol in the intracellular. ATP:1-Phosphatidyl-1D-myo-inositol 4-phosphotransferase (EC 2.7.1.67), encoded by BBOV_II002790 or BBOV_IV009520.
- H(+) + CMP + a 1-phosphatidyl-1D-myo-inositol ⇌ myo-inositol + a CDP-diacylglycerol in the intracellular. CDP-diacylglycerol:myo-inositol 3-phosphatidyltransferase (EC 2.7.8.11), encoded by BBOV_II005250.
- H2O + 1-phosphatidyl-1D-myo-inositol 3,4-bisphosphate ⇌ 1-phosphatidyl-1D-myo-inositol 4-phosphate + phosphate in the intracellular. Phosphatidyl-myo-inositol-4,5-bisphosphate 4-phosphohydrolase (EC 3.1.3.36, 3.1.3.64), encoded by BBOV_II007470.
- H2O + 1-phosphatidyl-1D-myo-inositol 3,4-bisphosphate ⇌ H(+) + 1D-myo-inositol 1,4,5-trisphosphate + 1,2-diacyl-sn-glycerol in the intracellular. 1-Phosphatidyl-1D-myo-inositol-4,5-bisphosphate inositoltrisphosphohydrolase (EC 3.1.4.11), encoded by BBOV_IV011070.